# Amino sugar and nucleotide sugar metabolism - Harpia harpyja (harpy eagle)
KEGG pathway hhar00520
Organism: Harpia harpyja (harpy eagle) (Eukaryotes > Animals > Birds > Accipitriformes)
Derived from the reference map by orthology, which does not show that the pathway is active here.
Only part of this genome's gene assignments is listed here.
Class: Metabolism > Glycan biosynthesis and metabolism

UDP-GlcNAc biosynthesis, eukaryotes, Fru-6P => UDP-GlcNAc (module M00892, complete in this genome)
1. D-Fructose 6-phosphate => D-Glucosamine 6-phosphate. L-Glutamine + D-Fructose 6-phosphate <=> L-Glutamate + D-Glucosamine 6-phosphate (R00768, EC 2.6.1.16). Catalysed by glutamine---fructose-6-phosphate transaminase (isomerizing): GFPT2 (128134375), GFPT1 (128150327).
2. D-Glucosamine 6-phosphate => N-Acetyl-D-glucosamine 6-phosphate. Acetyl-CoA + D-Glucosamine 6-phosphate <=> CoA + N-Acetyl-D-glucosamine 6-phosphate (R02058, EC 2.3.1.4). Catalysed by glucosamine-phosphate N-acetyltransferase: GNPNAT1 (128140126).
3. N-Acetyl-D-glucosamine 6-phosphate <=> N-Acetyl-alpha-D-glucosamine 1-phosphate (R08193, EC 5.4.2.3). Catalysed by phosphoacetylglucosamine mutase: PGM3 (128139368).
4. N-Acetyl-alpha-D-glucosamine 1-phosphate => UDP-N-acetyl-alpha-D-glucosamine. UTP + N-Acetyl-alpha-D-glucosamine 1-phosphate <=> Diphosphate + UDP-N-acetyl-alpha-D-glucosamine (R00416, EC 2.7.7.23). Catalysed by UDP-N-acetylglucosamine/UDP-N-acetylgalactosamine diphosphorylase: UAP1 (128148237), UAP1L1 (128154456).

UDP-Glc biosynthesis, Glc => UDP-Glc (module M00549, complete in this genome)
1. alpha-D-Glucose => alpha-D-Glucose 6-phosphate. ATP + alpha-D-Glucose <=> ADP + alpha-D-Glucose 6-phosphate (R01786, EC 2.7.1.1, 2.7.1.2). Catalysed by hexokinase: HK3 (128134351), HK1 (128146776); glucokinase: GCK (128149936).
2. alpha-D-Glucose 6-phosphate <=> D-Glucose 1-phosphate. D-Glucose 1-phosphate <=> alpha-D-Glucose 6-phosphate (R00959, EC 5.4.2.2). Catalysed by phosphoglucomutase: PGM1 (128147663); phosphoglucomutase / phosphopentomutase: PGM2 (128138785).
3. D-Glucose 1-phosphate <=> UDP-glucose. UTP + D-Glucose 1-phosphate <=> Diphosphate + UDP-glucose (R00289, EC 2.7.7.9). Catalysed by UTP--glucose-1-phosphate uridylyltransferase: UGP2 (128140470).

GDP-Man biosynthesis, Man => GDP-Man (module M01015, complete in this genome)
1. D-Mannose => D-Mannose 6-phosphate. ATP + D-Mannose <=> ADP + D-Mannose 6-phosphate (R01326, EC 2.7.1.1). Catalysed by hexokinase: HK3, HK1.
2. D-Mannose 6-phosphate <=> D-Mannose 1-phosphate (R01818, EC 5.4.2.8). Catalysed by phosphomannomutase: PMM2 (128135014), PMM1 (128143638).
3. D-Mannose 1-phosphate <=> GDP-mannose. GTP + D-Mannose 1-phosphate <=> Diphosphate + GDP-mannose (R00885, EC 2.7.7.13). Catalysed by mannose-1-phosphate guanylyltransferase: GMPPB (128136746), GMPPA (128144420).

UDP-Gal biosynthesis, Gal => UDP-Gal (module M00554, complete in this genome)
1. alpha-D-Galactose => alpha-D-Galactose 1-phosphate. ATP + alpha-D-Galactose <=> ADP + alpha-D-Galactose 1-phosphate (R01092, EC 2.7.1.6). Catalysed by galactokinase: GALK1 (128151128).
2. alpha-D-Galactose 1-phosphate <=> UDP-alpha-D-galactose. UDP-glucose + alpha-D-Galactose 1-phosphate <=> D-Glucose 1-phosphate + UDP-alpha-D-galactose (R00955, EC 2.7.7.12). Catalysed by UDPglucose--hexose-1-phosphate uridylyltransferase: 128136284, GALT (128137638).

UDP-Xyl/L-Ara biosynthesis, UDP-Glc => UDP-Xyl => UDP-L-Ala (module M00997, partly present)
1. UDP-glucose => UDP-glucuronate. UDP-glucose + H2O + 2 NAD+ <=> UDP-glucuronate + 2 NADH + 2 H+ (R00286, EC 1.1.1.22). Catalysed by UDPglucose 6-dehydrogenase: UGDH (128138768).
2. UDP-glucuronate => UDP-D-xylose. UDP-glucuronate <=> UDP-D-xylose + CO2 (R01384, EC 4.1.1.35). Catalysed by UDP-glucuronate decarboxylase: UXS1 (128135154).
3. UDP-D-xylose <=> UDP-L-arabinose. Reaction R01473.

Further reactions
  N-Acetyl-alpha-D-galactosamine 1-phosphate <=> UDP-N-acetyl-D-galactosamine. UTP + N-Acetyl-alpha-D-galactosamine 1-phosphate <=> Diphosphate + UDP-N-acetyl-D-galactosamine (R10183, EC 2.7.7.83). Catalysed by UDP-N-acetylglucosamine/UDP-N-acetylgalactosamine diphosphorylase: UAP1, UAP1L1.
  N-Acetyl-D-glucosamine => N-Acetyl-D-glucosamine 6-phosphate. ATP + N-Acetyl-D-glucosamine <=> ADP + N-Acetyl-D-glucosamine 6-phosphate (R01201, EC 2.7.1.59). Catalysed by N-acetylglucosamine kinase: NAGK (128139017).
  D-Fructose 6-phosphate <=> D-Mannose 6-phosphate. D-Mannose 6-phosphate <=> D-Fructose 6-phosphate (R00772, EC 5.3.1.8). Catalysed by mannose-6-phosphate isomerase: MPI (128151228).
  UDP-glucose <=> UDP-alpha-D-galactose (R00291, EC 5.1.3.2). Catalysed by UDP-glucose 4-epimerase: GALE (128152700).
  L-Fucose 1-phosphate <=> GDP-L-fucose. GTP + L-Fucose 1-phosphate <=> Diphosphate + GDP-L-fucose (R01951, EC 2.7.7.30). Catalysed by fucose-1-phosphate guanylyltransferase: FPGT (128147747).
  Chitin => N-Acetyl-D-glucosamine. Chitin + H2O <=> N-Acetyl-D-glucosamine + Chitin (R01206, EC 3.2.1.14). Catalysed by chitinase: CHIA (128154230).
  N-Acetyl-D-mannosamine => N-Acetyl-D-mannosamine 6-phosphate. ATP + N-Acetyl-D-mannosamine <=> ADP + N-Acetyl-D-mannosamine 6-phosphate (R02705, EC 2.7.1.60). Catalysed by bifunctional UDP-N-acetylglucosamine 2-epimerase / N-acetylmannosamine kinase: GNE (128137564).
  N-Acetyl-D-glucosamine 6-phosphate => D-Glucosamine 6-phosphate. N-Acetyl-D-glucosamine 6-phosphate + H2O <=> D-Glucosamine 6-phosphate + Acetate (R02059, EC 3.5.1.25). Catalysed by N-acetylglucosamine-6-phosphate deacetylase: AMDHD2 (128135024).
  D-Glucosamine => D-Glucosamine 6-phosphate. ATP + D-Glucosamine <=> ADP + D-Glucosamine 6-phosphate (R01961, EC 2.7.1.1). Catalysed by hexokinase: HK3, HK1.
  Chitin => Chitobiose. Chitin + H2O <=> Chitobiose + Chitin (R02334, EC 3.2.1.14). Catalysed by chitinase: CHIA.
  Chitobiose => N-Acetyl-D-glucosamine. Chitobiose + H2O <=> 2 N-Acetyl-D-glucosamine (R00022, EC 3.2.1.52). Catalysed by hexosaminidase: HEXB (128136344), HEXA (128151159).
  alpha-D-Glucose 6-phosphate <=> beta-D-Fructose 6-phosphate (R02740, EC 5.3.1.9). Catalysed by glucose-6-phosphate isomerase: GPI (128145923).
  alpha-D-Glucose 6-phosphate <=> D-Fructose 6-phosphate (R13199, EC 5.3.1.9). Catalysed by glucose-6-phosphate isomerase: GPI.
  D-Fructose => D-Fructose 6-phosphate. ATP + D-Fructose <=> ADP + D-Fructose 6-phosphate (R00760, EC 2.7.1.1). Catalysed by hexokinase: HK3, HK1.
  N-Acetyl-D-galactosamine => N-Acetyl-alpha-D-galactosamine 1-phosphate. N-Acetyl-D-galactosamine + ATP <=> N-Acetyl-alpha-D-galactosamine 1-phosphate + ADP (R08967, EC 2.7.1.157). Catalysed by N-acetylgalactosamine kinase: GALK2 (128151179).

Modules complete in this genome
  UDP-Glc biosynthesis, Glc => UDP-Glc (M00549)
  UDP-Gal biosynthesis, Gal => UDP-Gal (M00554)
  UDP-GlcNAc biosynthesis, eukaryotes, Fru-6P => UDP-GlcNAc (M00892)
  UDP-GlcNAc biosynthesis, GlcNAc => UDP-GlcNAc (M01003)
  GDP-Man biosynthesis, Man => GDP-Man (M01015)
  GDP-Man biosynthesis, Fru-6P => GDP-Man (M01000)
